Organism: Fragaria vesca
Source: MapMan bin assignment (PLAZA 5.0)

Genes assigned to this bin (4):
FvH4_1g03970, FvH4_2g29730, FvH4_4g09540, FvH4_6g06300

MapMan bin: Phytohormone action > signalling peptides > NCRP (non-cysteine-rich-peptide) category > PNP-peptide activity > PNP precursor polypeptide
Identifier: 11.10.1.12.1
Parent bin: Phytohormone action > signalling peptides > NCRP (non-cysteine-rich-peptide) category > PNP-peptide activity
